L-threonine biosynthesis in Staphylococcus argensis

Class: Amino-acid biosynthesis. Proteins placed by automatic annotation (unreviewed entries).

Sub-pathway: L-threonine from L-aspartate
Step 1 of 5: aspartate kinase (EC 2.7.2.4). Genes: CD039_04110 (A0A2K4FF17), CD039_03830 (A0A2K4FF63)
  L-aspartate + ATP = 4-phospho-L-aspartate + ADP [RHEA:23776]
Step 2 of 5: aspartate-semialdehyde dehydrogenase (EC 1.2.1.11). Genes: asd (CD039_04115, A0A2K4FF12)
  L-aspartate 4-semialdehyde + phosphate + NADP(+) = 4-phospho-L-aspartate + NADPH + H(+) [RHEA:24284]
Step 3 of 5: homoserine dehydrogenase (EC 1.1.1.3). Genes: CD039_03835 (A0A2K4FF03)
  L-homoserine + NADP(+) = L-aspartate 4-semialdehyde + NADPH + H(+) [RHEA:15761]
Step 4 of 5: homoserine kinase (EC 2.7.1.39). Genes: thrB (CD039_03845, A0A2K4FEW4)
  L-homoserine + ATP = O-phospho-L-homoserine + ADP + H(+) [RHEA:13985]
Step 5 of 5: threonine synthase (EC 4.2.3.1). Genes: CD039_03840 (A0A2K4FEX1)
  O-phospho-L-homoserine + H2O = L-threonine + phosphate [RHEA:10840]
